Pathway: Biosynthesis of siderophore group nonribosomal peptides - Paracoccus seriniphilus
KEGG pathway psew01053
Organism: Paracoccus seriniphilus (Prokaryotes > Bacteria > Alphaproteobacteria > Paracoccus)
Genes are placed on KEGG's reference pathway by orthology. The organism may not use every step.
Class: Metabolism > Metabolism of terpenoids and polyketides

Reactions:
- Chorismate <=> Isochorismate (R01717, EC 5.4.4.2). Catalysed by isochorismate synthase: JHW44_17510.
- Isochorismate => (2S,3S)-2,3-Dihydro-2,3-dihydroxybenzoate. Isochorismate + H2O <=> (2S,3S)-2,3-Dihydro-2,3-dihydroxybenzoate + Pyruvate (R03037, EC 3.3.2.1). Catalysed by bifunctional isochorismate lyase / aryl carrier protein: JHW44_17515.
- (2S,3S)-2,3-Dihydro-2,3-dihydroxybenzoate => 2,3-Dihydroxybenzoate. (2S,3S)-2,3-Dihydro-2,3-dihydroxybenzoate + NAD+ <=> 2,3-Dihydroxybenzoate + NADH + H+ (R01505, EC 1.3.1.28). Catalysed by 2,3-dihydro-2,3-dihydroxybenzoate dehydrogenase: JHW44_17520.
- 2,3-Dihydroxybenzoate => Enterochelin. 6 ATP + 3 2,3-Dihydroxybenzoate + 3 L-Serine <=> Enterochelin + 6 AMP + 6 Diphosphate (R07644, EC 6.3.2.14). Catalysed by bifunctional isochorismate lyase / aryl carrier protein: JHW44_17515; 2,3-dihydroxybenzoate---[aryl-carrier protein] ligase: JHW44_17530; L-serine---[L-seryl-carrier protein] ligase: JHW44_08185, JHW44_17535.
- Isochorismate => Salicylate. Isochorismate <=> Salicylate + Pyruvate (R06602, EC 4.2.99.21). Catalysed by isochorismate pyruvate lyase: JHW44_03630.

Compounds on the reference map, across all species:
2,3-Dihydroxybenzoate; Chorismate; Salicylate; Isochorismate; (2S,3S)-2,3-Dihydro-2,3-dihydroxybenzoate; Enterochelin; Vibriobactin; Pyochelin; Yersiniabactin; Mycobactin S; Corynebactin; Myxochelin A; Myxochelin B

Related pathways:
- Phenylalanine, tyrosine and tryptophan biosynthesis
